Ligand: IHH
Organism: Bos taurus

Receptors in cell-cell communication lists:
BOC: listed by ConnectomeDB2025; inferred from the human pair; PMID 20519495
CDON: listed by ConnectomeDB2025; inferred from the human pair; PMID 20519495
GPC3: listed by ConnectomeDB2025; inferred from the human pair; PMID 23665349
HHIP: listed by ConnectomeDB2025; inferred from the human pair; PMID 10050855
PTCH1 (Protein patched homolog 1): listed by ConnectomeDB2025; inferred from the human pair; PMID 10050855, 8662546, 9811851
PTCH2: listed by ConnectomeDB2025; inferred from the human pair; PMID 9811851